Selenocysteinyl-tRNA(Sec) biosynthesis in Pseudomonas syringae pv. coryli

Class: Aminoacyl-tRNA biosynthesis. Proteins placed by automatic annotation (unreviewed entries).

Sub-pathway: L-seryl-tRNA(Sec) from L-serine and tRNA(Sec)
Step 1 of 1: serine--tRNA ligase (EC 6.1.1.11). Genes: serS (ALO75_00072, A0A0P9RFZ9)
  tRNA(Sec) + L-serine + ATP = L-seryl-tRNA(Sec) + AMP + diphosphate + H(+) [RHEA:42580]
  tRNA(Ser) + L-serine + ATP = L-seryl-tRNA(Ser) + AMP + diphosphate + H(+) [RHEA:12292]
